Target: PARVA
Organism: Homo sapiens
Evidence: text mining, prediction, high-throughput screens or automatic expansion of pathway diagrams; not curated as such by hand
Identifier: Q9NVD7
Protein name: Alpha-parvin

Text-mined or predicted regulation:
STAT1 (Signal transducer and activator of transcription 1-alpha/beta) regulates transcription of PARVA [PAZAR, DoRothEA confidence D; PMID 17558387]
Transcription factors without a cited paper, each regulates transcription of PARVA: CEBPA, CTCF, EGR1, ESR1, FOXA1, GATA2, GATA3, HNF4A, PRDM14, SOX2, TFAP2C [PAZAR, DoRothEA confidence D]; MITF [PAZAR, ReMap, DoRothEA confidence B]; MYOD1, PAX8, RUNX2, ZNF750 [ReMap, DoRothEA confidence D]; NFE2L1 [ARACNe-GTEx, HOCOMOCO, ReMap, DoRothEA confidence B]